Folate biosynthesis - Penaeus monodon (black tiger shrimp)
KEGG pathway pmoo00790
Organism: Penaeus monodon (black tiger shrimp) (Eukaryotes > Animals > other Arthropods > Crustaceans)
Derived from the reference map by orthology, which does not show that the pathway is active here.
Class: Metabolism > Metabolism of cofactors and vitamins

Tetrahydrobiopterin biosynthesis, GTP => BH4 (module M00842, complete in this genome)
(1) GTP => Formamidopyrimidine nucleoside triphosphate. GTP + H2O <=> Formamidopyrimidine nucleoside triphosphate (R00428, EC 3.5.4.16). Catalysed by GTP cyclohydrolase IA: 119593266, 119593497.
(2) Formamidopyrimidine nucleoside triphosphate => 2,5-Diaminopyrimidine nucleoside triphosphate. Formamidopyrimidine nucleoside triphosphate + H2O <=> 2,5-Diaminopyrimidine nucleoside triphosphate + Formate (R05046, EC 3.5.4.16). Catalysed by GTP cyclohydrolase IA: 119593266, 119593497.
(3) 2,5-Diaminopyrimidine nucleoside triphosphate <=> 2,5-Diamino-6-(5'-triphosphoryl-3',4'-trihydroxy-2'-oxopentyl)-amino-4-oxopyrimidine (R05048, EC 3.5.4.16). Catalysed by GTP cyclohydrolase IA: 119593266, 119593497.
(4) 2,5-Diamino-6-(5'-triphosphoryl-3',4'-trihydroxy-2'-oxopentyl)-amino-4-oxopyrimidine => 7,8-Dihydroneopterin 3'-triphosphate. 7,8-Dihydroneopterin 3'-triphosphate + H2O <=> 2,5-Diamino-6-(5'-triphosphoryl-3',4'-trihydroxy-2'-oxopentyl)-amino-4-oxopyrimidine (R04639, EC 3.5.4.16). Catalysed by GTP cyclohydrolase IA: 119593266, 119593497.
(5) 7,8-Dihydroneopterin 3'-triphosphate => 6-Pyruvoyltetrahydropterin. 7,8-Dihydroneopterin 3'-triphosphate <=> 6-Pyruvoyltetrahydropterin + Triphosphate (R04286, EC 4.2.3.12). Catalysed by 6-pyruvoyltetrahydropterin/6-carboxytetrahydropterin synthase: purple (119584511).
(6) 6-Pyruvoyltetrahydropterin => Tetrahydrobiopterin. Tetrahydrobiopterin + 2 NADP+ <=> 6-Pyruvoyltetrahydropterin + 2 NADPH + 2 H+ (R08208, EC 1.1.1.153). Catalysed by sepiapterin reductase: 119591530.

Molybdenum cofactor biosynthesis, GTP => molybdenum cofactor (module M00880, complete in this genome)
(1) GTP => (8S)-3',8-Cyclo-7,8-dihydroguanosine 5'-triphosphate. GTP + S-Adenosyl-L-methionine + Reduced acceptor <=> (8S)-3',8-Cyclo-7,8-dihydroguanosine 5'-triphosphate + 5'-Deoxyadenosine + L-Methionine + Acceptor (R09394, EC 4.1.99.22). Catalysed by GTP 3',8-cyclase / cyclic pyranopterin monophosphate synthase: Mocs1 (119598479).
(2) (8S)-3',8-Cyclo-7,8-dihydroguanosine 5'-triphosphate => Precursor Z. (8S)-3',8-Cyclo-7,8-dihydroguanosine 5'-triphosphate + H2O <=> Precursor Z + Diphosphate (R11372, EC 4.6.1.17). Catalysed by GTP 3',8-cyclase / cyclic pyranopterin monophosphate synthase: Mocs1.
(3) Precursor Z => Molybdopterin. Precursor Z + 2 Thiocarboxy-[sulfur-carrier protein] <=> Molybdopterin + 2 Sulfur-carrier protein (R09395, EC 2.8.1.12). Catalysed by molybdopterin synthase catalytic subunit: 119574149.
(4) Molybdopterin => Adenylated molybdopterin. ATP + Molybdopterin <=> Diphosphate + Adenylated molybdopterin (R09726, EC 2.7.7.75). Catalysed by gephyrin: cin (119591506).
(5) Adenylated molybdopterin => Molybdoenzyme molybdenum cofactor. Adenylated molybdopterin + Molybdate <=> Molybdoenzyme molybdenum cofactor + AMP + H2O (R09735, EC 2.10.1.1). Catalysed by gephyrin: cin.

Tetrahydrofolate biosynthesis, GTP => THF (module M00126, partly present)
(1) GTP => Formamidopyrimidine nucleoside triphosphate. Reaction R00428 (119593266, 119593497), as in step 1 of module M00842.
(2) Formamidopyrimidine nucleoside triphosphate => 2,5-Diaminopyrimidine nucleoside triphosphate. Reaction R05046 (119593266, 119593497), as in step 2 of module M00842.
(3) 2,5-Diaminopyrimidine nucleoside triphosphate => 2,5-Diamino-6-(5'-triphosphoryl-3',4'-trihydroxy-2'-oxopentyl)-amino-4-oxopyrimidine. Reaction R05048 (119593266, 119593497), as in step 3 of module M00842.
(4) 2,5-Diamino-6-(5'-triphosphoryl-3',4'-trihydroxy-2'-oxopentyl)-amino-4-oxopyrimidine => 7,8-Dihydroneopterin 3'-triphosphate. Reaction R04639 (119593266, 119593497), as in step 4 of module M00842.
(5) 7,8-Dihydroneopterin 3'-triphosphate => Dihydroneopterin phosphate. Reaction R04638. No gene is listed for this step.
(6) Dihydroneopterin phosphate => 7,8-Dihydroneopterin. Reaction R04621. No gene is listed for this step.
Alternative to steps 5-6: 7,8-Dihydroneopterin 3'-triphosphate => 7,8-Dihydroneopterin. 7,8-Dihydroneopterin 3'-triphosphate + 3 H2O <=> 7,8-Dihydroneopterin + 3 Orthophosphate (R04620, EC 3.1.3.1). Catalysed by alkaline phosphatase: 119569629, 119569678, 119570267, 119583480, 119585722, 119585807, 119585949, 119589253, 119592551.
(7) 7,8-Dihydroneopterin => 6-(Hydroxymethyl)-7,8-dihydropterin. Reaction R03504. No gene is listed for this step.
(8) 6-(Hydroxymethyl)-7,8-dihydropterin => 6-Hydroxymethyl-7,8-dihydropterin diphosphate. Reaction R03503. No gene is listed for this step.
(9) From the product of step 7: 6-(Hydroxymethyl)-7,8-dihydropterin => Dihydropteroate. Reaction R03066. No gene is listed for this step.
(10) From the product of step 8: 6-Hydroxymethyl-7,8-dihydropterin diphosphate => Dihydropteroate. Reaction R03067. No gene is listed for this step.
(11) Dihydropteroate => Dihydrofolate. ATP + Dihydropteroate + L-Glutamate <=> ADP + Orthophosphate + Dihydrofolate (R02237, EC 6.3.2.17). Catalysed by folylpolyglutamate synthase: 119573069.
(12) Dihydrofolate <=> Tetrahydrofolate. Tetrahydrofolate + NAD+ <=> Dihydrofolate + NADH + H+ (R00936, EC 1.5.1.3). Catalysed by dihydrofolate reductase: Dhfr (119581857). Alternatively: Tetrahydrofolate + NADP+ <=> Dihydrofolate + NADPH + H+ (R00939, EC 1.5.1.3). Catalysed by dihydrofolate reductase: Dhfr.

Further reactions
7,8-Dihydroneopterin 3'-triphosphate => 6-Carboxy-5,6,7,8-tetrahydropterin. 7,8-Dihydroneopterin 3'-triphosphate + H2O <=> 6-Carboxy-5,6,7,8-tetrahydropterin + Acetaldehyde + Triphosphate (R09959, EC 4.1.2.50). Catalysed by 6-pyruvoyltetrahydropterin/6-carboxytetrahydropterin synthase: purple.
Dihydrofolate <=> Folate. Dihydrofolate + NAD+ <=> Folate + NADH + H+ (R02235, EC 1.5.1.3). Catalysed by dihydrofolate reductase: Dhfr.
Folate => Tetrahydrofolate. Tetrahydrofolate + 2 NAD+ <=> Folate + 2 NADH + 2 H+ (R00937, EC 1.5.1.3). Catalysed by dihydrofolate reductase: Dhfr.
Tetrahydrofolate <=> THF-L-glutamate. ATP + Tetrahydrofolate + L-Glutamate <=> ADP + Orthophosphate + THF-L-glutamate (R00942, EC 6.3.2.17). Catalysed by folylpolyglutamate synthase: 119573069.
Folate => Tetrahydrofolate. Tetrahydrofolate + 2 NADP+ <=> Folate + 2 NADPH + 2 H+ (R00940, EC 1.5.1.3). Catalysed by dihydrofolate reductase: Dhfr.
Dihydrofolate <=> Folate. Dihydrofolate + NADP+ <=> Folate + NADPH + H+ (R02236, EC 1.5.1.3). Catalysed by dihydrofolate reductase: Dhfr.
6-Pyruvoyltetrahydropterin => 6-Lactoyl-5,6,7,8-tetrahydropterin. 6-Lactoyl-5,6,7,8-tetrahydropterin + NADP+ <=> 6-Pyruvoyltetrahydropterin + NADPH + H+ (R04285, EC 1.1.1.184, 1.1.1.21). Catalysed by aldehyde reductase: 119582643; carbonyl reductase 1: 119585713.
6-Lactoyl-5,6,7,8-tetrahydropterin => Tetrahydrobiopterin. Tetrahydrobiopterin + NADP+ <=> 6-Lactoyl-5,6,7,8-tetrahydropterin + NADPH + H+ (R01813, EC 1.1.1.153). Catalysed by sepiapterin reductase: 119591530.
Tetrahydrobiopterin => 4a-Hydroxytetrahydrobiopterin. L-Phenylalanine + Tetrahydrobiopterin + Oxygen <=> L-Tyrosine + 4a-Hydroxytetrahydrobiopterin (R07211, EC 1.14.16.1). Catalysed by phenylalanine-4-hydroxylase: 119573220.
4a-Hydroxytetrahydrobiopterin => Dihydrobiopterin. 4a-Hydroxytetrahydrobiopterin <=> Dihydrobiopterin + H2O (R04734, EC 4.2.1.96). Catalysed by 4a-hydroxytetrahydrobiopterin dehydratase: Pcd (119583679).
Dihydrobiopterin <=> Tetrahydrobiopterin. Dihydrobiopterin + NADH + H+ <=> Tetrahydrobiopterin + NAD+ (R01793, EC 1.5.1.34). Catalysed by dihydropteridine reductase: Dhpr (119573334).
Tetrahydrobiopterin => 4a-Hydroxytetrahydrobiopterin. L-Tyrosine + Tetrahydrobiopterin + Oxygen <=> 3,4-Dihydroxy-L-phenylalanine + 4a-Hydroxytetrahydrobiopterin (R07212, EC 1.14.16.2). Catalysed by tyrosine 3-monooxygenase: ple (119584343).
Tetrahydrobiopterin => 4a-Hydroxytetrahydrobiopterin. L-Tryptophan + Tetrahydrobiopterin + Oxygen <=> 5-Hydroxy-L-tryptophan + 4a-Hydroxytetrahydrobiopterin (R07213, EC 1.14.16.4). Catalysed by tryptophan 5-monooxygenase: Trhn (119584979).
Dihydrobiopterin <=> Tetrahydrobiopterin. Dihydrobiopterin + NADPH + H+ <=> Tetrahydrobiopterin + NADP+ (R01794, EC 1.5.1.34). Catalysed by dihydropteridine reductase: Dhpr.
7,8-Dihydrobiopterin => Tetrahydrobiopterin. Tetrahydrobiopterin + NADP+ <=> 7,8-Dihydrobiopterin + NADPH + H+ (R11765, EC 1.5.1.3). Catalysed by dihydrofolate reductase: Dhfr.
Sepiapterin => 7,8-Dihydrobiopterin. 7,8-Dihydrobiopterin + NADP+ <=> Sepiapterin + NADPH + H+ (R02975, EC 1.1.1.153, 1.1.1.184). Catalysed by sepiapterin reductase: 119591530; carbonyl reductase 1: 119585713.
6-Pyruvoyltetrahydropterin => 6-(1'-Hydroxy-2'-oxopropyl)-tetrahydropterin. 6-(1'-Hydroxy-2'-oxopropyl)-tetrahydropterin + NADP+ <=> 6-Pyruvoyltetrahydropterin + NADPH + H+ (R11763, EC 1.1.1.153). Catalysed by sepiapterin reductase: 119591530.
6-(1'-Hydroxy-2'-oxopropyl)-tetrahydropterin => Tetrahydrobiopterin. Tetrahydrobiopterin + NADP+ <=> 6-(1'-Hydroxy-2'-oxopropyl)-tetrahydropterin + NADPH + H+ (R11764, EC 1.1.1.21). Catalysed by aldehyde reductase: 119582643.
THF-polyglutamate <=> THF-polyglutamate. ATP + THF-polyglutamate(n) + L-Glutamate <=> ADP + Orthophosphate + THF-polyglutamate(n+1) (R04241, EC 6.3.2.17). Catalysed by folylpolyglutamate synthase: 119573069.
THF-polyglutamate => Tetrahydrofolate. THF-polyglutamate + (n-1) H2O <=> Tetrahydrofolate + (n-1) L-Glutamate (R04242, EC 3.4.19.9). Catalysed by gamma-glutamyl hydrolase: 119577125, 119586071.

Modules complete in this genome
Tetrahydrobiopterin biosynthesis, GTP => BH4 (M00842)
Molybdenum cofactor biosynthesis, GTP => molybdenum cofactor (M00880)
